# Glycine, serine and threonine metabolism - Bartonella heixiaziensis
KEGG pathway bhx00260
Organism: Bartonella heixiaziensis (Prokaryotes > Bacteria > Alphaproteobacteria > Bartonella)
Derived from the reference map by orthology, which does not show that the pathway is active here.
Only part of this genome's gene assignments is listed here.
Class: Metabolism > Amino acid metabolism

[Glycine cleavage system (module M00621, partly present)]
(1) Glycine + Lipoylprotein => [Protein]-S8-aminomethyldihydrolipoyllysine + CO2. Reaction R03425.
(2) [Protein]-S8-aminomethyldihydrolipoyllysine + Tetrahydrofolate <=> Dihydrolipoylprotein + 5,10-Methylenetetrahydrofolate + Ammonia (R04125, EC 2.1.2.10). Catalysed by glycine cleavage system T protein (aminomethyltransferase): gcvT (ACRPOS_006380).
(3) Dihydrolipoylprotein => Lipoylprotein. Dihydrolipoylprotein + NAD+ <=> Lipoylprotein + NADH + H+ (R03815, EC 1.8.1.4). Catalysed by dihydrolipoyl dehydrogenase: lpdA (ACRPOS_002315), lpdA (ACRPOS_008475).
(4) From the substrate of step 2: Glycine + Tetrahydrofolate => Ammonia + 5,10-Methylenetetrahydrofolate. Glycine + Tetrahydrofolate + NAD+ <=> 5,10-Methylenetetrahydrofolate + Ammonia + CO2 + NADH + H+ (R01221, EC 1.4.1.27). Catalysed by dihydrolipoyl dehydrogenase: lpdA; glycine cleavage system T protein (aminomethyltransferase): gcvT.

[Further reactions]
L-Serine => Pyruvate. L-Serine <=> Pyruvate + Ammonia (R00220, EC 4.3.1.19). Catalysed by threonine dehydratase: ilvA (ACRPOS_003300).
L-Threonine => 2-Oxobutanoate. L-Threonine <=> 2-Oxobutanoate + Ammonia (R00996, EC 4.3.1.19). Catalysed by threonine dehydratase: ilvA.
2-Phospho-D-glycerate <=> 3-Phospho-D-glycerate (R01518, EC 5.4.2.11). Catalysed by 2,3-bisphosphoglycerate-dependent phosphoglycerate mutase: ACRPOS_005905.
